Organism: Mus musculus
Source: Rat Genome Database disease ontology annotations
Evidence codes: ISO sequence orthology

Genes annotated directly (1):
- Dohh (deoxyhypusine hydroxylase/monooxygenase): ISO from OMIM; ISO from ClinVar PMID:25741868

Disease: Neurodevelopmental Disorder with Microcephaly, Cerebral Atrophy, and Visual Impairment
An autosomal recessive disorder characterized by global developmental delay, impaired intellectual development, facial dysmorphism, and microcephaly. Caused by compound heterozygous mutation in the DOHH gene on chromosome 19p13.
Identifier: DOID:9004467
Synonyms: DOHH-related condition; DOHH-related neurodevelopmental disorder; NEDMVIC
Parent terms: is a microcephaly; is a Vision Disorders; is a Facies; is a Neurodevelopmental Disorders; is a primary cerebellar degeneration
